Fatty acid biosynthesis in Cyphellophora europaea CBS 101466

Class: Lipid metabolism. Proteins placed by automatic annotation (unreviewed entries).

Member: very-long-chain (3R)-3-hydroxyacyl-CoA dehydratase (EC 4.2.1.134). Genes: HMPREF1541_09924 (W2SAJ7)
  a very-long-chain (3R)-3-hydroxyacyl-CoA = a very-long-chain (2E)-enoyl-CoA + H2O [RHEA:45812]
Member: very-long-chain 3-oxoacyl-CoA reductase (EC 1.1.1.330). Genes: HMPREF1541_01659 (W2S1E8)
  a very-long-chain (3R)-3-hydroxyacyl-CoA + NADP(+) = a very-long-chain 3-oxoacyl-CoA + NADPH + H(+) [RHEA:48680]
